Target: Tomm20l
Organism: Rattus norvegicus (translated from human by orthology)
Identifier: A0A0G2JU30

Regulation collected from pathway and interaction resources:
Foxp3 regulates transcription of Tomm20l [HTRIdb; PMID 20554955]